amino acid metabolism > degradation > serine-glycine-cysteine group > serine
Eucalyptus grandis, MapMan bin assignment (MapMan 3, Phytozome 201)

Identifier: 13.2.5.1.1001
Parent bin: amino acid metabolism > degradation > serine-glycine-cysteine group > serine

Genes assigned to this bin (1):
- glycerate
